# Protein biosynthesis

Organism: Setaria italica
Source: MapMan bin assignment (PLAZA 5.0)

Protein biosynthesis > ribosome biogenesis (341):
Seita.1G003100, Seita.1G014600, Seita.1G023800, Seita.1G028300, Seita.1G066600, Seita.1G066700, Seita.1G073500, Seita.1G078300, Seita.1G092300, Seita.1G106900, Seita.1G116900, Seita.1G117100, Seita.1G119400, Seita.1G120600, Seita.1G160500, Seita.1G166300, Seita.1G172000, Seita.1G181800, Seita.1G184700, Seita.1G205300, Seita.1G214900, Seita.1G215000, Seita.1G230300, Seita.1G231100, Seita.1G236300,
Seita.1G238800, Seita.1G284700, Seita.1G297300, Seita.1G301700, Seita.1G305200, Seita.1G314000, Seita.1G320000, Seita.1G344200, Seita.1G351900, Seita.1G356000, Seita.1G356100, Seita.1G363100, Seita.1G363500, Seita.1G370900, Seita.2G000500, Seita.2G002600, Seita.2G011900, Seita.2G046800, Seita.2G048400, Seita.2G050500, Seita.2G055300, Seita.2G059900, Seita.2G077000, Seita.2G079700, Seita.2G088300,
Seita.2G097600, Seita.2G107700, Seita.2G112000, Seita.2G112700, Seita.2G117100, Seita.2G122900, Seita.2G133400, Seita.2G133700, Seita.2G134200, Seita.2G142100, Seita.2G142600, Seita.2G144800, Seita.2G151200, Seita.2G178000, Seita.2G181800, Seita.2G181900, Seita.2G183600, Seita.2G183700, Seita.2G183800, Seita.2G204000, Seita.2G228800, Seita.2G243200, Seita.2G262800, Seita.2G262900, Seita.2G267400,
Seita.2G274700, Seita.2G302900, Seita.2G311900, Seita.2G317300, Seita.2G319400, Seita.2G321100, Seita.2G321300, Seita.2G325600, Seita.2G327300, Seita.2G333600, Seita.2G344700, Seita.2G362700, Seita.2G378300, Seita.2G380200, Seita.2G385500, Seita.2G385700, Seita.2G387500, Seita.2G389700, Seita.2G394600, Seita.2G400200, Seita.2G403000, Seita.2G403600, Seita.2G404800, Seita.2G408300, Seita.2G413900,
Seita.2G417900, Seita.2G421200, Seita.2G425900, Seita.2G428300, Seita.2G429500, Seita.2G430300, Seita.3G008500, Seita.3G008800, Seita.3G013300, Seita.3G023700, Seita.3G026400, Seita.3G034600, Seita.3G036600, Seita.3G058800, Seita.3G086100, Seita.3G099700, Seita.3G119800, Seita.3G145500, Seita.3G153000, Seita.3G155500, Seita.3G162800, Seita.3G173600, Seita.3G175900, Seita.3G185000, Seita.3G185900,
Seita.3G186100, Seita.3G187700, Seita.3G197300, Seita.3G205000, Seita.3G213400, Seita.3G217000, Seita.3G219200, Seita.3G224100, Seita.3G235300, Seita.3G268400, Seita.3G269900, Seita.3G276200, Seita.3G277800, Seita.3G280800, Seita.3G330100, Seita.3G354500, Seita.3G361100, Seita.3G362000, Seita.3G375300, Seita.3G390300, Seita.4G005200, Seita.4G012200, Seita.4G023300, Seita.4G026800, Seita.4G040700,
Seita.4G043000, Seita.4G043900, Seita.4G051300, Seita.4G057100, Seita.4G066800, Seita.4G092300, Seita.4G106800, Seita.4G139300, Seita.4G160400, Seita.4G177300, Seita.4G181700, Seita.4G201000, Seita.4G210700, Seita.4G238500, Seita.4G241800, Seita.4G249600, Seita.4G249700, Seita.4G260200, Seita.4G267000, Seita.5G003200, Seita.5G003900, Seita.5G025800, Seita.5G032400, Seita.5G038600, Seita.5G043000,
Seita.5G049800, Seita.5G053700, Seita.5G057000, Seita.5G065000, Seita.5G096600, Seita.5G112300, Seita.5G119300, Seita.5G131200, Seita.5G144900, Seita.5G146000, Seita.5G156000, Seita.5G257100, Seita.5G262600, Seita.5G271000, Seita.5G275300, Seita.5G275700, Seita.5G276200, Seita.5G288600, Seita.5G301700, Seita.5G345000, Seita.5G353500, Seita.5G354400, Seita.5G357000, Seita.5G371300, Seita.5G374600,
Seita.5G376500, Seita.5G389700, Seita.5G407900, Seita.5G413500, Seita.5G458400, Seita.5G462400, Seita.6G007400, Seita.6G017200, Seita.6G035600, Seita.6G050300, Seita.6G057100, Seita.6G058500, Seita.6G075100, Seita.6G084900, Seita.6G085100, Seita.6G085600, Seita.6G104600, Seita.6G112100, Seita.6G140100, Seita.6G143100, Seita.6G160000, Seita.6G180300, Seita.6G186900, Seita.6G192700, Seita.6G204000,
Seita.6G217300, Seita.6G218600, Seita.6G219900, Seita.6G222100, Seita.6G224900, Seita.6G231500, Seita.6G231700, Seita.6G243700, Seita.6G248800, Seita.6G253600, Seita.7G057900, Seita.7G064700, Seita.7G066000, Seita.7G069200, Seita.7G078800, Seita.7G081100, Seita.7G089200, Seita.7G091900, Seita.7G099000, Seita.7G124100, Seita.7G128000, Seita.7G134600, Seita.7G156000, Seita.7G157100, Seita.7G166100,
Seita.7G172300, Seita.7G187400, Seita.7G214100, Seita.7G219600, Seita.7G222200, Seita.7G228400, Seita.7G232800, Seita.7G234800, Seita.7G244600, Seita.7G267500, Seita.7G270700, Seita.7G273300, Seita.7G290900, Seita.7G291600, Seita.7G306900, Seita.7G314300, Seita.7G314400, Seita.7G333600, Seita.8G007700, Seita.8G020000, Seita.8G022000, Seita.8G022100, Seita.8G046000, Seita.8G085600, Seita.8G114300,
Seita.8G124200, Seita.8G161700, Seita.8G174900, Seita.8G203800, Seita.9G021600, Seita.9G025100, Seita.9G033300, Seita.9G035900, Seita.9G038300, Seita.9G044700, Seita.9G051000, Seita.9G053600, Seita.9G056000, Seita.9G057400, Seita.9G073900, Seita.9G087300, Seita.9G087700, Seita.9G102800, Seita.9G124000, Seita.9G128300, Seita.9G131800, Seita.9G136500, Seita.9G153800, Seita.9G158600, Seita.9G174300,
Seita.9G177200, Seita.9G206700, Seita.9G208900, Seita.9G218400, Seita.9G227300, Seita.9G228700, Seita.9G229600, Seita.9G233700, Seita.9G248800, Seita.9G260500, Seita.9G311600, Seita.9G361400, Seita.9G362800, Seita.9G371600, Seita.9G384200, Seita.9G390500, Seita.9G402900, Seita.9G403000, Seita.9G404600, Seita.9G404700, Seita.9G407100, Seita.9G407800, Seita.9G408900, Seita.9G409100, Seita.9G409300,
Seita.9G410200, Seita.9G437500, Seita.9G438600, Seita.9G468800, Seita.9G473700, Seita.9G478400, Seita.9G497100, Seita.9G502500, Seita.9G517100, Seita.9G527500, Seita.9G536900, Seita.9G537800, Seita.9G544700, Seita.9G546200, Seita.9G559100, Seita.9G575800

Protein biosynthesis > aminoacyl-tRNA synthetase activities (63):
Seita.5G362200, Seita.5G046300, Seita.5G403600, Seita.7G080400, Seita.2G023000, Seita.2G299800, Seita.3G216800, Seita.4G108000, Seita.5G107700, Seita.6G107900, Seita.5G314200, Seita.9G225300, Seita.1G286000, Seita.8G189800, Seita.5G081200, Seita.5G014900, Seita.4G278400, Seita.4G002300, Seita.2G141600, Seita.9G164300, Seita.1G306300, Seita.9G503900, Seita.1G109600, Seita.2G139100, Seita.3G036800,
Seita.6G063200, Seita.3G012400, Seita.7G259400, Seita.3G299100, Seita.1G339300, Seita.1G298700, Seita.9G178100, Seita.1G091800, Seita.9G153300, Seita.2G043100, Seita.6G227200, Seita.3G035800, Seita.3G036500, Seita.9G198500, Seita.7G272300, Seita.2G152500, Seita.4G200700, Seita.5G132100, Seita.6G093100, Seita.5G170800, Seita.9G283700, Seita.3G343300, Seita.2G041900, Seita.1G355500, Seita.9G496100,
Seita.2G316100, Seita.2G304300, Seita.3G346500, Seita.7G082400, Seita.8G144900, Seita.9G255500, Seita.9G153400, Seita.1G329300, Seita.3G332400, Seita.3G299900, Seita.5G129000, Seita.2G371500, Seita.9G490200

Protein biosynthesis > mRNA quality control (35):
Seita.2G322200, Seita.7G106300, Seita.9G125600, Seita.9G199800, Seita.2G146700, Seita.2G272300, Seita.2G397100, Seita.9G383000, Seita.7G171600, Seita.9G126200, Seita.3G024800, Seita.6G007600, Seita.3G015200, Seita.1G151400, Seita.2G372700, Seita.3G166500, Seita.2G244700, Seita.9G460800, Seita.3G333500, Seita.9G454800, Seita.3G264300, Seita.3G056100, Seita.1G377900, Seita.1G372700, Seita.7G026700,
Seita.5G298900, Seita.J001100, Seita.5G212800, Seita.5G460200, Seita.9G042600, Seita.8G025600, Seita.7G207000, Seita.1G242900, Seita.9G099800, Seita.4G011400

Protein biosynthesis > translation initiation (61):
- Seita.1G088900
- Seita.1G089900
- Seita.1G107600
- Seita.1G135100
- Seita.1G218400
- Seita.1G225100
- Seita.1G229900
- Seita.1G346300
- Seita.1G361100
- Seita.1G374500
- Seita.2G043400
- Seita.2G083500
- Seita.2G083700
- Seita.2G145500
- Seita.2G253000
- Seita.2G338000
- Seita.2G349300
- Seita.2G355400
- Seita.2G434400
- Seita.2G442400
- Seita.3G071100
- Seita.3G086500
- Seita.3G122000
- Seita.3G145400
- Seita.3G190900
- Seita.3G356300
- Seita.3G359800
- Seita.3G391100
- Seita.4G032700
- Seita.4G158600
- Seita.4G159900
- Seita.4G229400
- Seita.4G242200
- Seita.5G008800
- Seita.5G082200
- Seita.5G261100
- Seita.5G346600
- Seita.5G467200
- Seita.6G007200
- Seita.6G166400
- Seita.7G005400
- Seita.7G065200
- Seita.7G138500
- Seita.7G149100
- Seita.7G154900
- Seita.7G158600
- Seita.7G185500
- Seita.7G201400
- Seita.7G289100
- Seita.8G060200
- Seita.8G110400
- Seita.9G113100
- Seita.9G156300
- Seita.9G227500
- Seita.9G253100
- Seita.9G315300
- Seita.9G414300
- Seita.9G438200
- Seita.9G450600
- Seita.9G455100
- Seita.9G516900

Protein biosynthesis > translation elongation (34):
- Seita.1G034300
- Seita.1G174800
- Seita.1G359800
- Seita.1G364100
- Seita.1G369800
- Seita.2G001900
- Seita.2G232000
- Seita.2G377200
- Seita.2G386600
- Seita.2G418000
- Seita.2G421400
- Seita.3G264800
- Seita.3G264900
- Seita.3G265400
- Seita.3G265500
- Seita.3G265600
- Seita.3G265700
- Seita.3G265900
- Seita.3G355600
- Seita.4G234900
- Seita.4G235000
- Seita.5G313000
- Seita.6G112400
- Seita.6G237100
- Seita.7G160800
- Seita.9G063300
- Seita.9G084600
- Seita.9G099100
- Seita.9G155600
- Seita.9G369700
- Seita.9G400800
- Seita.9G442900
- Seita.9G443000
- Seita.J022400

Protein biosynthesis > translation termination (2):
Seita.1G128500 Seita.8G145600

Protein biosynthesis > organelle machinery (159):
Seita.1G002100 Seita.1G012400 Seita.1G046600 Seita.1G056700 Seita.1G093900 Seita.1G140800 Seita.1G218300 Seita.1G232100 Seita.1G256000 Seita.1G324700 Seita.1G349300 Seita.1G355000 Seita.1G380500 Seita.2G027100 Seita.2G047500 Seita.2G143900 Seita.2G151400 Seita.2G163600 Seita.2G253200 Seita.2G260300 Seita.2G318300 Seita.2G343100 Seita.2G344600 Seita.2G382300 Seita.2G397200
Seita.2G417700 Seita.3G002400 Seita.3G002600 Seita.3G044500 Seita.3G053700 Seita.3G114600 Seita.3G141800 Seita.3G150300 Seita.3G154300 Seita.3G156300 Seita.3G170500 Seita.3G181500 Seita.3G232000 Seita.3G253600 Seita.3G258100 Seita.3G263600 Seita.3G283700 Seita.3G342900 Seita.3G362600 Seita.3G392000 Seita.3G401300 Seita.4G017900 Seita.4G026900 Seita.4G055300 Seita.4G153200
Seita.4G173900 Seita.4G176500 Seita.4G198700 Seita.4G218100 Seita.4G243200 Seita.4G255700 Seita.4G283900 Seita.5G004900 Seita.5G019300 Seita.5G029300 Seita.5G061400 Seita.5G115600 Seita.5G177100 Seita.5G195300 Seita.5G227000 Seita.5G237100 Seita.5G239200 Seita.5G253700 Seita.5G259400 Seita.5G270200 Seita.5G275600 Seita.5G307800 Seita.5G318200 Seita.5G345900 Seita.5G352400
Seita.5G375300 Seita.5G414400 Seita.5G433600 Seita.6G013200 Seita.6G081100 Seita.6G081900 Seita.6G084200 Seita.6G117100 Seita.6G213900 Seita.6G237800 Seita.7G029800 Seita.7G051000 Seita.7G069500 Seita.7G069600 Seita.7G084800 Seita.7G087400 Seita.7G111500 Seita.7G125300 Seita.7G140900 Seita.7G147700 Seita.7G160200 Seita.7G182600 Seita.7G301700 Seita.7G315600 Seita.8G013200
Seita.8G024900 Seita.8G113000 Seita.8G148900 Seita.8G166100 Seita.8G220100 Seita.9G004600 Seita.9G009200 Seita.9G016600 Seita.9G022000 Seita.9G026400 Seita.9G039000 Seita.9G040700 Seita.9G046600 Seita.9G050400 Seita.9G076300 Seita.9G098800 Seita.9G103300 Seita.9G111000 Seita.9G124300 Seita.9G124400 Seita.9G130700 Seita.9G187900 Seita.9G203500 Seita.9G203600 Seita.9G204000
Seita.9G214900 Seita.9G229000 Seita.9G244200 Seita.9G380300 Seita.9G400600 Seita.9G425000 Seita.9G430900 Seita.9G445100 Seita.9G457200 Seita.9G487600 Seita.9G505300 Seita.9G545100 Seita.9G559300 Seita.9G561900 Seita.J007100 Seita.J007700 Seita.J007800 Seita.J008300 Seita.J008600 Seita.J008800 Seita.J009000 Seita.J013600 Seita.J013700 Seita.J014600 Seita.J014800
Seita.J014900 Seita.J015000 Seita.J015500 Seita.J016200 Seita.J017500 Seita.J017800 Seita.J018100 Seita.J020100 Seita.J020900

Identifier: 17
Child terms with annotated genes: Protein biosynthesis > ribosome biogenesis (341); Protein biosynthesis > aminoacyl-tRNA synthetase activities (63); Protein biosynthesis > mRNA quality control (35); Protein biosynthesis > translation initiation (61); Protein biosynthesis > translation elongation (34); Protein biosynthesis > translation termination (2); Protein biosynthesis > organelle machinery (159)
